Pathway: Cysteine and methionine metabolism - Hyperoodon ampullatus (northern bottlenose whale)
KEGG pathway hamp00270
Organism: Hyperoodon ampullatus (northern bottlenose whale)
Derived from the reference map by orthology, which does not show that the pathway is active here.
Only part of this genome's gene assignments is listed here.
Class: Metabolism > Amino acid metabolism

[Methionine degradation (module M00035, partly present)]
1. L-Methionine => S-Adenosyl-L-methionine. Orthophosphate + Diphosphate + S-Adenosyl-L-methionine <=> ATP + L-Methionine + H2O (R00177, EC 2.5.1.6). Catalysed by S-adenosylmethionine synthetase: MAT2B (307051711), MAT1A (307057625).
2. S-Adenosyl-L-methionine => S-Adenosyl-L-homocysteine. S-Adenosyl-L-methionine + DNA cytosine <=> S-Adenosyl-L-homocysteine + 5-Methylcytosine in DNA (R04858, EC 2.1.1.37). Catalysed by DNA (cytosine-5)-methyltransferase 3: DNMT3A (307064206).
3. S-Adenosyl-L-homocysteine => L-Homocysteine. Reaction R00192.
4. L-Serine + L-Homocysteine => L-Cystathionine. L-Serine + L-Homocysteine <=> L-Cystathionine + H2O (R01290, EC 4.2.1.22). Catalysed by cystathionine beta-synthase: CBS (307053589).

[Further reactions]
- S-Methyl-5-thio-D-ribose 1-phosphate <=> S-Methyl-5-thio-D-ribulose 1-phosphate (R04420, EC 5.3.1.23). Catalysed by methylthioribose-1-phosphate isomerase: MRI1 (307051730).
- 4-Methylthio-2-oxobutanoic acid => L-Methionine. 4-Methylthio-2-oxobutanoic acid + L-Glutamate <=> L-Methionine + 2-Oxoglutarate (R07396, EC 2.6.1.5). Catalysed by tyrosine aminotransferase: TAT (307066597).
- L-Cystathionine => L-Homocysteine. L-Cystathionine + H2O <=> L-Homocysteine + Ammonia + Pyruvate (R01286, EC 4.4.1.13). Catalysed by kynurenine---oxoglutarate transaminase / cysteine-S-conjugate beta-lyase / glutamine---phenylpyruvate transaminase: KYAT3 (307048810), LOC307054718 (307054718).
- L-Homocysteine => L-Methionine. Betaine + L-Homocysteine <=> N,N-Dimethylglycine + L-Methionine (R02821, EC 2.1.1.5). Catalysed by betaine-homocysteine S-methyltransferase: LOC307052581 (307052581).
- L-Homocysteine => L-Methionine. S-Methyl-L-methionine + L-Homocysteine <=> 2 L-Methionine (R11063, EC 2.1.1.10). Catalysed by homocysteine S-methyltransferase: LOC307052582 (307052582).
- (S)-2-Aminobutanoate => gamma-L-Glutamyl-L-2-aminobutyrate. ATP + L-Glutamate + (S)-2-Aminobutanoate <=> ADP + Orthophosphate + gamma-L-Glutamyl-L-2-aminobutyrate (R10993, EC 6.3.2.2). Catalysed by glutamate---cysteine ligase catalytic subunit: GCLC (307058631).
- gamma-L-Glutamyl-L-2-aminobutyrate => Ophthalmate. ATP + gamma-L-Glutamyl-L-2-aminobutyrate + Glycine <=> ADP + Orthophosphate + Ophthalmate (R10994, EC 6.3.2.3). Catalysed by glutathione synthase: GSS (307062647).
- L-Cysteine <=> Pyruvate. L-Cysteine + H2O <=> Hydrogen sulfide + Pyruvate + Ammonia (R00782, EC 4.4.1.13). Catalysed by kynurenine---oxoglutarate transaminase / cysteine-S-conjugate beta-lyase / glutamine---phenylpyruvate transaminase: KYAT3, LOC307054718.
- 3-Sulfino-L-alanine => 3-Sulfinylpyruvate. 3-Sulfino-L-alanine + 2-Oxoglutarate <=> 3-Sulfinylpyruvate + L-Glutamate (R02619, EC 2.6.1.1). Catalysed by aspartate aminotransferase, mitochondrial: GOT2 (307067103).
- L-Cysteine <=> Mercaptopyruvate. L-Cysteine + 2-Oxoglutarate <=> Mercaptopyruvate + L-Glutamate (R00895, EC 2.6.1.3). Catalysed by cysteine transaminase: CISD1 (307050327).
- Mercaptopyruvate => 3-Mercaptolactate. 3-Mercaptolactate + NAD+ <=> Mercaptopyruvate + NADH + H+ (R03104, EC 1.1.1.27). Catalysed by L-lactate dehydrogenase: LOC307056100 (307056100), LDHA (307056317), LOC307056319 (307056319), LDHB (307060105), LDHAL6B (307061476), LOC307063429 (307063429), LOC307069477 (307069477).
- L-Cysteine <=> Mercaptopyruvate. L-Cysteine + 2-Oxoglutarate <=> Mercaptopyruvate + Glutamate (R00896, EC 2.6.1.1). Catalysed by aspartate aminotransferase, mitochondrial: GOT2.
- L-Cysteate <=> 3-Sulfopyruvate. L-Cysteate + 2-Oxoglutarate <=> 3-Sulfopyruvate + L-Glutamate (R02433, EC 2.6.1.1). Catalysed by aspartate aminotransferase, mitochondrial: GOT2.
- L-Cystine => Thiocysteine. L-Cystine + H2O <=> Pyruvate + Ammonia + Thiocysteine (R02408, EC 4.4.1.13). Catalysed by kynurenine---oxoglutarate transaminase / cysteine-S-conjugate beta-lyase / glutamine---phenylpyruvate transaminase: KYAT3, LOC307054718.
- 3-Phosphonooxypyruvate <=> 3-Phospho-D-glycerate. 3-Phospho-D-glycerate + NAD+ <=> 3-Phosphonooxypyruvate + NADH + H+ (R01513, EC 1.1.1.95). Catalysed by D-3-phosphoglycerate dehydrogenase / 2-oxoglutarate reductase: PHGDH (307048264).
- (2R)-3-Sulfolactate <=> 3-Sulfopyruvate. (2R)-3-Sulfolactate + NAD+ <=> 3-Sulfopyruvate + NADH + H+ (R07136, EC 1.1.1.37). Catalysed by malate dehydrogenase: MDH2 (307063203).
